Organism: Corchorus capsularis

Inferred computationally, by protein orthology, from the curated rice pathway; names of forms and residue numbers follow that pathway's proteins.

Steps (the source gives no order):

Step 1: trans-zeatin+UDP-D-glucose->trans-zeatin-9-N-glucoside+UDP
trans-zeatin + UDP-Glc → trans-zeatin-9-N-glucoside + UDP
Location: cytosol
Where:
  UDP-Glc = UDP-alpha-D-glucose(2-)
  trans-zeatin-9-N-glucoside = 9-(alpha-D-glucosyl)-trans-zeatin

Step 2: dihydrozeatin+UDP-D-glucose->dihydrozeatin-9-N-glucoside+UDP
dihydrozeatin + UDP-Glc → dihydrozeatin-9-N-glucoside + UDP
Location: cytosol
Where:
  dihydrozeatin-9-N-glucoside = 9-(alpha-D-glucosyl)dihydrozeatin

Step 3: isopentenyladenine+UDP-D-glucose->isopentenyladenine-9-N-glucoside+UDP
isopentenyladenine + UDP-Glc → isopentenyladenine-9-N-glucoside + UDP
Location: cytosol
Enzyme or catalyst: UDP glucosyltransferase, hexosyltransferase activity (EC 2.4.1)
Where:
  isopentenyladenine = N(6)-dimethylallyladenine
  isopentenyladenine-9-N-glucoside = 9-(alpha-D-glucosyl)-N(6)-isopentenyladenine
  UDP glucosyltransferase = any of CCACVL1_09812, Homologues of UDP-glucoronosyl and UDP-glucosyl transferase domain containing protein (LOC_OS07G13770.1)
  Homologues of UDP-glucoronosyl and UDP-glucosyl transferase domain containing protein (LOC_OS07G13770.1) = any of CCACVL1_09812, CCACVL1_19936

Step 4: benzyladenine+UDP-D-glucose->benzyladenine-9-N-glucoside+UDP
benzyladenine + UDP-Glc → benzyladenine-9-N-glucoside + UDP
Location: cytosol
Where:
  benzyladenine = N-benzyladenine
  benzyladenine-9-N-glucoside = N-benzyl-9-(alpha-D-glucosyl)adenine

Step 5: kinetin+UDP-D-glucose->kinetin-9-N-glucoside+UDP
kinetin + UDP-Glc → kinetin-9-N-glucoside + UDP
Location: cytosol
Where:
  kinetin-9-N-glucoside = 9-(alpha-D-glucosyl)kinetin

Step 6: cis-zeatin+UDP-D-glucose->cis-zeatin-9-N-glucoside+UDP
cis-zeatin + UDP-Glc → cis-zeatin-9-N-glucoside + UDP
Location: cytosol
Where:
  cis-zeatin-9-N-glucoside = 9-(alpha-D-glucosyl)-cis-zeatin

Members (2): CCACVL1_09812, CCACVL1_19936

Pathway: Cytokinins 9-N-glucoside biosynthesis
Plant Reactome R-CCP-1119375; GO: cytokinin biosynthetic process (GO:0009691)

Parent pathway: Hormone signaling, transport, and metabolism